Inositol phosphate metabolism - Limnoglobus roseus
KEGG pathway lrs00562
Organism: Limnoglobus roseus (Prokaryotes > Bacteria > Planctomycetota > Limnoglobus)
Derived from the reference map by orthology, which does not show that the pathway is active here.
Class: Metabolism > Carbohydrate metabolism

Reactions
1D-myo-Inositol 3-phosphate => myo-Inositol. 1D-myo-Inositol 3-phosphate + H2O <=> myo-Inositol + Orthophosphate (R01187, EC 3.1.3.25). Catalysed by myo-inositol-1(or 4)-monophosphatase: PX52LOC_00838.
1-Phosphatidyl-D-myo-inositol => Inositol 1-phosphate. 1-Phosphatidyl-D-myo-inositol + H2O <=> Inositol 1-phosphate + 1,2-Diacyl-sn-glycerol (R03332, EC 3.1.4.3). Catalysed by phospholipase C: PX52LOC_01904.
Inositol 1-phosphate => myo-Inositol. Inositol 1-phosphate + H2O <=> myo-Inositol + Orthophosphate (R01185, EC 3.1.3.25). Catalysed by myo-inositol-1(or 4)-monophosphatase: PX52LOC_00838.
myo-Inositol <=> 2,4,6/3,5-Pentahydroxycyclohexanone. myo-Inositol + NAD+ <=> 2,4,6/3,5-Pentahydroxycyclohexanone + NADH + H+ (R01183, EC 1.1.1.18). Catalysed by myo-inositol 2-dehydrogenase / D-chiro-inositol 1-dehydrogenase: PX52LOC_05497, PX52LOC_06607.
Glycerone phosphate => D-Glyceraldehyde 3-phosphate. D-Glyceraldehyde 3-phosphate <=> Glycerone phosphate (R01015, EC 5.3.1.1). Catalysed by triosephosphate isomerase (TIM): PX52LOC_04232.
myo-Inositol 4-phosphate => myo-Inositol. myo-Inositol 4-phosphate + H2O <=> myo-Inositol + Orthophosphate (R01186, EC 3.1.3.25). Catalysed by myo-inositol-1(or 4)-monophosphatase: PX52LOC_00838.
D-Glucose 6-phosphate <=> 1D-myo-Inositol 3-phosphate (R07324, EC 5.5.1.4). Catalysed by myo-inositol-1-phosphate synthase: PX52LOC_02697.
1D-chiro-Inositol <=> 1-Keto-D-chiro-inositol. 1D-chiro-Inositol + NAD+ <=> 1-Keto-D-chiro-inositol + NADH + H+ (R09951, EC 1.1.1.369). Catalysed by myo-inositol 2-dehydrogenase / D-chiro-inositol 1-dehydrogenase: PX52LOC_05497, PX52LOC_06607.
1-Keto-D-chiro-inositol <=> 2,4,6/3,5-Pentahydroxycyclohexanone (R09952, EC 5.3.99.11). Catalysed by 2-keto-myo-inositol isomerase: PX52LOC_01491, PX52LOC_02919.
